Organism: Sphingobacterium lactis. Proteins placed by automatic annotation (unreviewed entries).

Sub-pathway: sn-glycerol 3-phosphate from glycerol
Step 1 of 1: glycerol kinase (EC 2.7.1.30). Genes: glpK (SAMN05421877_11067, A0A1H6BEV5)
  glycerol + ATP = sn-glycerol 3-phosphate + ADP + H(+) [RHEA:21644]

Pathway: glycerol degradation via glycerol kinase pathway (polyol metabolism) in Sphingobacterium lactis.
